# Mismatch repair - Nocardioides anomalus
KEGG pathway nano03430
Organism: Nocardioides anomalus (Prokaryotes > Bacteria > Actinomycetota > Nocardioides)
The steps and any description are KEGG's general ones. This genome's genes are matched to them by orthology.
Only part of this genome's gene assignments is listed here.
Class: Genetic Information Processing > Replication and repair

DNA mismatch repair (MMR) is a highly conserved biological pathway that plays a key role in maintaining genomic stability. MMR corrects DNA mismatches generated during DNA replication, thereby preventing mutations from becoming permanent in dividing cells. MMR also suppresses homologous recombination and was recently shown to play a role in DNA damage signaling. Defects in MMR are associated with genome-wide instability, predisposition to certain types of cancer including HNPCC, resistance to certain chemotherapeutic agents, and abnormalities in meiosis and sterility in mammalian systems. The Escherichia coli MMR pathway has been extensively studied and is well characterized. In E. coli, the mismatch-activated MutS-MutL-ATP complex licenses MutH to incise the nearest unmethylated GATC sequence. UvrD and an exonuclease generate a gap. This gap is filled by pol III and DNA ligase. The GATC sites are then methylated by Dam. Several human MMR proteins have been identified based on their homology to E. coli MMR proteins. These include human homologs of MutS and MutL. Although E. coli MutS and MutL proteins are homodimers, human MutS and MutL homologs are heterodimers. The role of hemimethylated dGATC sites as a signal for strand discrimination is not conserved from E. coli to human. Human MMR is presumed to be nick-directed in vivo, and is thought to discriminate daughter and template strands using a strand-specific nick.

## Genes
dnaE (G5V58_07255): DNA polymerase III subunit alpha [K02337; EC 2.7.7.7]
dnaN (G5V58_22895): DNA polymerase III subunit beta [K02338; EC 2.7.7.7]
holA (G5V58_07835): DNA polymerase III subunit delta [K02340; EC 2.7.7.7]
G5V58_20730: DNA polymerase III subunit delta' [K02341; EC 2.7.7.7]
G5V58_06820: DEDD exonuclease domain-containing protein [K02342; EC 2.7.7.7]
G5V58_21130: DNA polymerase III subunit gamma and tau [K02343; EC 2.7.7.7]
G5V58_17250: exodeoxyribonuclease VII large subunit [K03601; EC 3.1.11.6]
G5V58_17255: exodeoxyribonuclease VII small subunit [K03602; EC 3.1.11.6]
G5V58_15195: ATP-dependent DNA helicase UvrD2 [K03657; EC 5.6.2.4]
G5V58_15220: ATP-dependent helicase [K03657; EC 5.6.2.4]
pcrA (G5V58_16585): DNA helicase PcrA [K03657; EC 5.6.2.4]
G5V58_16580: DNA adenine methylase [K06223; EC 2.1.1.72]
